One subsystem of AGORA2 Paraburkholderia sediminicola LMG 24238, a genome-scale metabolic model of Paraburkholderia sediminicola LMG 24238, version 2.01: 35 reactions and 27 genes.
Reactions are grouped by the subsystem they have in other AGORA2 strains.

1. Ethanolamine ammonia-lyase, EC 4.3.1.7
   Ethanolamine → Acetaldehyde + Ammonium  (cytoplasm)
   Genes: BLT79_RS18735 or BLT79_RS18740

2. glucosamine-1-phosphate N-acetyltransferase, EC 2.3.1.157
   Acetyl-CoA + D-Glucosamine 1-phosphate → N-Acetyl-D-glucosamine 1-phosphate + Coenzyme A + proton  (cytoplasm)
   Genes: BLT79_RS33225 and BLT79_RS33225

3. glutamine synthetase (uaaAgld), EC 6.3.1.2
   ATP + Ammonium + Undecaprenyl-diphospho-N-acetylmuramoyl-(N-acetylglucosamine)-L-alanyl-D-glutamyl-L-lysyl-D-alanyl-D-alanine → ADP + proton + hydrogenphosphate + Undecaprenyl-diphospho-N-acetylmuramoyl-(N-acetylglucosamine)-L-alanyl-D-glutaminyl-L-lysyl-D-alanyl-D-alanine  (cytoplasm)
   Genes: BLT79_RS04900

4. Hexadecanoyl(palmitoyl)-glycerol-3-phosphate O-acyltransferase
   Glycerol 3-phosphate + fa6coa,Iso-C16:0 CoA Isohexadecanoyl-CoA ⇌ 1-hexadecanoyl-sn-glycerol 3-phosphate + Coenzyme A  (cytoplasm)
   Genes: BLT79_RS27405 and BLT79_RS02000

5. phosphoglucosamine mutase, EC 5.4.2.10
   D-Glucosamine 1-phosphate ⇌ D-Glucosamine 6-phosphate  (cytoplasm)
   Genes: BLT79_RS24140

6. Stearoyl-glycerol-3-phosphate O-acyltransferase
   Glycerol 3-phosphate + Stearoyl-CoA (n-C18:0CoA) → 1-octadecanoyl-sn-glycerol 3-phosphate + Coenzyme A  (cytoplasm)
   Genes: BLT79_RS02000 and BLT79_RS27405

7. Tetradecanoyl-CoA(myristoyl)-glycerol-3-phosphate O-acyltransferase
   Glycerol 3-phosphate + Tetradecanoyl-CoA (n-C14:0CoA) ⇌ 1-tetradecanoyl-sn-glycerol 3-phosphate + Coenzyme A  (cytoplasm)
   Genes: BLT79_RS27405 and BLT79_RS02000

8. DTDP-4-Dehydrorhamnose 3, 5-Epimerase, EC 5.1.3.13
   dTDP-4-dehydro-6-deoxy-alpha-D-glucose(2-) → dTDP-4-dehydro-6-deoxy-L-mannose(2-)  (cytoplasm)
   Genes: BLT79_RS11815 or BLT79_RS23835 or BLT79_RS11780 or BLT79_RS17605

9. myristoyl-lipoteichoic acid synthesis (n=24), linked, N-acetylglucosamine substituted, EC 2.7.8.-
   Myristoyllipoteichoic acid (n=24), linked, unsubstituted + 24 UDP-N-acetyl-alpha-D-glucosamine(2-) ⇌ 24 proton + Myristoyllipoteichoic acid (n=24), linked, N-acetyl-D-glucosamine + 24 UDP  (cytoplasm)
   Genes: BLT79_RS23900 or BLT79_RS26370 or BLT79_RS23675

10. palmitoyl-lipoteichoic acid synthesis (n=24), linked, N-acetylglucosamine substituted, EC 2.7.8.-
   Palmitoyllipoteichoic acid (n=24), linked, unsubstituted + 24 UDP-N-acetyl-alpha-D-glucosamine(2-) ⇌ 24 proton + Palmitoyllipoteichoic acid (n=24), linked, N-acetyl-D-glucosamine + 24 UDP  (cytoplasm)
   Genes: BLT79_RS23900 or BLT79_RS26370 or BLT79_RS23675

11. stearoyl-lipoteichoic acid synthesis (n=24), linked, N-acetylglucosamine substituted, EC 2.7.8.-
   Stearoyllipoteichoic acid (n=24), linked, unsubstituted + 24 UDP-N-acetyl-alpha-D-glucosamine(2-) ⇌ 24 proton + Stearoyllipoteichoic acid (n=24), linked, N-acetyl-D-glucosamine + 24 UDP  (cytoplasm)
   Genes: BLT79_RS23675 or BLT79_RS26370 or BLT79_RS23900

12. anteisopentadecanoyl-lipoteichoic acid synthesis (n=24), linked, N-acetylglucosamine substituted, EC 2.7.8.-
   Anteisopentadecanoyllipoteichoic acid (n=24), linked, unsubstituted + 24 UDP-N-acetyl-alpha-D-glucosamine(2-) ⇌ Anteisopentadecanoyllipoteichoic acid (n=24), linked, N-acetyl-D-glucosamine + 24 proton + 24 UDP  (cytoplasm)
   Genes: BLT79_RS23675 or BLT79_RS23900 or BLT79_RS26370

13. anteisoheptadecanoyl-lipoteichoic acid synthesis (n=24), linked, N-acetylglucosamine substituted, EC 2.7.8.-
   Anteisoheptadecanoyllipoteichoic acid (n=24), linked, unsubstituted + 24 UDP-N-acetyl-alpha-D-glucosamine(2-) ⇌ Anteisoheptadecanoyllipoteichoic acid (n=24), linked, N-acetyl-D-glucosamine + 24 proton + 24 UDP  (cytoplasm)
   Genes: BLT79_RS23675 or BLT79_RS23900 or BLT79_RS26370

14. isotetradecanoyl-lipoteichoic acid synthesis (n=24), linked, N-acetylglucosamine substituted, EC 2.7.8.-
   Isotetradecanoyllipoteichoic acid (n=24), linked, unsubstituted + 24 UDP-N-acetyl-alpha-D-glucosamine(2-) ⇌ 24 proton + Isotetradecanoyllipoteichoic acid (n=24), linked, N-acetyl-D-glucosamine + 24 UDP  (cytoplasm)
   Genes: BLT79_RS23675 or BLT79_RS26370 or BLT79_RS23900

15. isopentadecanoyl-lipoteichoic acid synthesis (n=24), linked, N-acetylglucosamine substituted, EC 2.7.8.-
   Isopentadecanoyllipoteichoic acid (n=24), linked, unsubstituted + 24 UDP-N-acetyl-alpha-D-glucosamine(2-) ⇌ 24 proton + Isopentadecanoyllipoteichoic acid (n=24), linked, N-acetyl-D-glucosamine + 24 UDP  (cytoplasm)
   Genes: BLT79_RS26370 or BLT79_RS23900 or BLT79_RS23675

16. isohexadecanoyl-lipoteichoic acid synthesis (n=24), linked, N-acetylglucosamine substituted, EC 2.7.8.-
   Isohexadecanoyllipoteichoic acid (n=24), linked, unsubstituted + 24 UDP-N-acetyl-alpha-D-glucosamine(2-) ⇌ 24 proton + Isohexadecanoyllipoteichoic acid (n=24), linked, N-acetyl-D-glucosamine + 24 UDP  (cytoplasm)
   Genes: BLT79_RS23900 or BLT79_RS26370 or BLT79_RS23675

17. isoheptadecanoyl-lipoteichoic acid synthesis (n=24), linked, N-acetylglucosamine substituted, EC 2.7.8.-
   Isoheptadecanoyllipoteichoic acid (n=24), linked, unsubstituted + 24 UDP-N-acetyl-alpha-D-glucosamine(2-) ⇌ 24 proton + Isoheptadecanoyllipoteichoic acid (n=24), linked, N-acetyl-D-glucosamine + 24 UDP  (cytoplasm)
   Genes: BLT79_RS26370 or BLT79_RS23900 or BLT79_RS23675

18. Teichoic acid D-alanine substituted export
   Peptidoglycan polymer (n-1 subunits) + Prenol-45n teichoic acid-alanine substituted ⇌ glycerol teichoic acid (n=45), linked, D-ala substituted + Undecaprenyl phosphate  (cytoplasm)
   Genes: BLT79_RS23850 and unknown gene

19. UDP-N-acetylglucosamine:undecaprenylphosphate N-acetylglucosamine -1-phosphate transferase, EC 2.7.8.33
   UDP-N-acetyl-alpha-D-glucosamine(2-) + Undecaprenyl phosphate → UMP + Undecaprenyl diphospho N-acetyl-glucosamine  (cytoplasm)
   Genes: BLT79_RS23900 or BLT79_RS26370 or BLT79_RS23675

20. phospho-N-acetylmuramoyl-pentapeptide-transferase (gamma-glutamate), EC 2.7.8.13
   UDP-N-acetylmuramoyl-L-alanyl-gamma-D-glutamyl-L-lysyl-D-alanyl-D-alanine + Undecaprenyl phosphate → Undecaprenyl-diphospho-N-acetylmuramoyl-L-alanyl-gamma-D-glutamyl-L-lysyl-D-alanyl-D-alanine + UMP  (cytoplasm)
   Genes: BLT79_RS24395

21. UDP-N-acetylglucosamine-N-acetylmuramyl-(pentapeptide)pyrophosphoryl-undecaprenol N-acetylglucosamine transferase, EC 2.4.1.227
   Undecaprenyl-diphospho-N-acetylmuramoyl-L-alanyl-gamma-D-glutamyl-L-lysyl-D-alanyl-D-alanine + UDP-N-acetyl-alpha-D-glucosamine(2-) → proton + Undecaprenyl-diphospho-N-acetylmuramoyl-(N-acetylglucosamine)-L-alanyl-gamma-D-glutamyl-L-lysyl-D-alanyl-D-alanine + UDP  (cytoplasm)
   Genes: BLT79_RS24410

22. glutamine synthetase (uaaGgla), EC 6.3.1.2
   ATP + Ammonium + Undecaprenyl-diphospho-N-acetylmuramoyl-(N-acetylglucosamine)-L-alanyl-gamma-D-glutamyl-L-lysyl-D-alanyl-D-alanine → ADP + proton + hydrogenphosphate + Undecaprenyl-diphospho-N-acetylmuramoyl-(N-acetylglucosamine)-L-alanyl-D-isoglutaminyl-L-lysyl-D-alanyl-D-alanine  (cytoplasm)
   Genes: BLT79_RS04900

23. phospho-N-acetylmuramoyl-pentapeptide-transferase (meso-2,6-diaminopimelate), EC 2.7.8.13
   Undecaprenyl phosphate + UDP-N-acetylmuramoyl-L-alanyl-D-glutamyl-meso-2,6-diaminopimeloyl-D-alanyl-D-alanine → Undecaprenyl-diphospho-N-acetylmuramoyl-L-alanyl-D-glutamyl-meso-2,6-diaminopimeloyl-D-alanyl-D-alanine + UMP  (cytoplasm)
   Genes: BLT79_RS24395

24. UDP-N-acetylglucosamine-N-acetylmuramyl-(pentapeptide)pyrophosphoryl-undecaprenol N-acetylglucosamine transferase, EC 2.4.1.227
   UDP-N-acetyl-alpha-D-glucosamine(2-) + Undecaprenyl-diphospho-N-acetylmuramoyl-L-alanyl-D-glutamyl-meso-2,6-diaminopimeloyl-D-alanyl-D-alanine → proton + Undecaprenyl-diphospho-N-acetylmuramoyl-(N-acetylglucosamine)-L-ala-D-glu-meso-2,6-diaminopimeloyl-D-ala-D-ala + UDP  (cytoplasm)
   Genes: BLT79_RS24410

25. glutamine synthetase (uaagmda), EC 6.3.1.2
   ATP + Ammonium + Undecaprenyl-diphospho-N-acetylmuramoyl-(N-acetylglucosamine)-L-ala-D-glu-meso-2,6-diaminopimeloyl-D-ala-D-ala → ADP + proton + hydrogenphosphate + Undecaprenyl-diphospho-N-acetylmuramoyl-(N-acetylglucosamine)-L-alanyl-D-glutaminyl-meso-2,6-diaminopimeloyl-D-alanyl-D-alanine  (cytoplasm)
   Genes: BLT79_RS04900

26. Peptidoglycan subunit synthesis
   Peptidoglycan polymer (n-1 subunits) + proton + Undecaprenyl-diphospho-N-acetylmuramoyl-(N-acetylglucosamine)-L-ala-D-glu-meso-2,6-diaminopimeloyl-D-ala-D-ala → Peptidoglycan polymer (n subunits) + Carbon dioxide + Undecaprenyl diphosphate  (cytoplasm)
   Genes: BLT79_RS31580 or BLT79_RS23275 or BLT79_RS27640

27. undecaprenyl-diphosphatase, EC 3.6.1.27
   Water + Undecaprenyl diphosphate → proton + hydrogenphosphate + Undecaprenyl phosphate  (cytoplasm)
   Genes: BLT79_RS02435 or BLT79_RS24250

28. Teichoic acid glucose substituted export
   Peptidoglycan polymer (n-1 subunits) + Prenol-45n teichoic acid-glucose substituted ⇌ glycerol teichoic acid (n=45), linked, glucose substituted + Undecaprenyl phosphate  (cytoplasm)
   Genes: unknown gene and BLT79_RS23850

29. Teichoic acid unsubstituted export
   Peptidoglycan polymer (n-1 subunits) + Prenol-45n teichoic acid ⇌ glycerol teichoic acid (n=45), linked, unsubstituted + Undecaprenyl phosphate  (cytoplasm)
   Genes: BLT79_RS23850 and unknown gene

30. UDP-N-acetylenolpyruvoylglucosamine reductase, EC 1.1.1.158
   proton + Nicotinamide adenine dinucleotide phosphate - reduced + UDP-N-acetyl-3-O-(1-carboxyvinyl)-D-glucosamine → Nicotinamide adenine dinucleotide phosphate + UDP-N-acetylmuramate  (cytoplasm)
   Genes: BLT79_RS02010

31. UDP-N-acetylmuramoyl-L-alanine synthetase, EC 6.3.2.8
   L-alanine + ATP + UDP-N-acetylmuramate → ADP + proton + hydrogenphosphate + UDP-N-acetylmuramoyl-L-alanine  (cytoplasm)
   Genes: BLT79_RS24415

32. UDP-N-acetylmuramoyl-L-alanyl-D-glutamate synthetase, EC 6.3.2.9
   ATP + D-Glutamate + UDP-N-acetylmuramoyl-L-alanine → ADP + proton + hydrogenphosphate + UDP-N-acetylmuramoyl-L-alanyl-D-glutamate  (cytoplasm)
   Genes: BLT79_RS24400

33. UDP-N-acetylmuramoyl-L-alanyl-D-glutamyl-meso-2,6-diaminopimelate synthetase, EC 6.3.2.13
   meso-2,6-Diaminoheptanedioate + ATP + UDP-N-acetylmuramoyl-L-alanyl-D-glutamate → ADP + proton + hydrogenphosphate + UDP-N-acetylmuramoyl-L-alanyl-D-gamma-glutamyl-meso-2,6-diaminopimelate  (cytoplasm)
   Genes: BLT79_RS24385

34. UDP-N-acetylmuramoyl-L-alanyl-D-glutamyl-meso-2,6-diaminopimeloyl-D-alanyl-D-alanine synthetase, EC 6.3.2.15
   D-Alanyl-D-alanine + ATP + UDP-N-acetylmuramoyl-L-alanyl-D-gamma-glutamyl-meso-2,6-diaminopimelate → ADP + proton + hydrogenphosphate + UDP-N-acetylmuramoyl-L-alanyl-D-glutamyl-meso-2,6-diaminopimeloyl-D-alanyl-D-alanine  (cytoplasm)

35. Undecaprenyl diphosphate synthase, EC 2.5.1.31
   Farnesyl diphosphate + 8 Isopentenyl diphosphate → 8 Diphosphate + Undecaprenyl diphosphate  (cytoplasm)
   Genes: BLT79_RS07295

Genes: BLT79_RS23900, BLT79_RS26370, BLT79_RS23675, BLT79_RS18735, BLT79_RS18740, BLT79_RS33225, BLT79_RS04900, BLT79_RS27405, BLT79_RS02000, BLT79_RS24395, BLT79_RS31580, BLT79_RS23275, BLT79_RS27640, BLT79_RS24140, BLT79_RS11815, BLT79_RS23835, BLT79_RS11780, BLT79_RS17605, BLT79_RS23850, BLT79_RS24385, BLT79_RS24410, BLT79_RS24400, BLT79_RS24415, BLT79_RS02010, BLT79_RS02435, BLT79_RS24250, BLT79_RS07295

Subsystem: Cell wall biosynthesis